Prostaglandin biosynthesis in Diploscapter pachys

Class: Lipid metabolism. Proteins placed by automatic annotation (unreviewed entries).

Member: prostaglandin-E synthase (EC 5.3.99.3). Genes: WR25_09519 (A0A2A2J3Q9), WR25_12565 (A0A2A2KT87)
  prostaglandin H2 = prostaglandin E2 [RHEA:12893]
  prostaglandin H2 = (12S)-hydroxy-(5Z,8E,10E)-heptadecatrienoate + malonaldehyde [RHEA:48644]
